# Chromatin organisation > DNA methylation > RNA-directed DNA methylation (RdDM) pathway > auxiliary factor (MORC)

Organism: Spirodela polyrhiza
Source: MapMan bin assignment (MapMan store resource 545)

Genes assigned to this bin (3):
- spipo14g0036000
- spipo3g0075500
- spipo7g0048300

Identifier: 12.5.1.2
Parent bin: Chromatin organisation > DNA methylation > RNA-directed DNA methylation (RdDM) pathway
